Organism: Luteimonas cucumeris. Proteins placed by automatic annotation (unreviewed entries).

Sub-pathway: L-methionine from S-methyl-5-thio-alpha-D-ribose 1-phosphate
Step 1 of 6: S-methyl-5-thioribose-1-phosphate isomerase (EC 5.3.1.23). Genes: mtnA (IP90_01530, A0A562L805)
  5-(methylsulfanyl)-alpha-D-ribose 1-phosphate = 5-(methylsulfanyl)-D-ribulose 1-phosphate [RHEA:19989]
  5-deoxy-alpha-D-ribose 1-phosphate = 5-deoxy-D-ribulose 1-phosphate [RHEA:61296]
Step 2 of 6: methylthioribulose 1-phosphate dehydratase (EC 4.2.1.109). Genes: mtnB (IP90_01435, A0A562L7M2)
  5-(methylsulfanyl)-D-ribulose 1-phosphate = 5-methylsulfanyl-2,3-dioxopentyl phosphate + H2O [RHEA:15549]
Step 3 of 6: acireductone synthase (EC 3.1.3.77). Genes: mtnC (IP90_01433, A0A562L7I5)
  5-methylsulfanyl-2,3-dioxopentyl phosphate + H2O = 1,2-dihydroxy-5-(methylsulfanyl)pent-1-en-3-one + phosphate [RHEA:21700]
Step 5 of 6: acireductone dioxygenase (Fe(2+)-requiring) (EC 1.13.11.54); acireductone dioxygenase (Ni(2+)-requiring) (EC 1.13.11.53). Genes: mtnD (IP90_01434, A0A562L7J7)
  1,2-dihydroxy-5-(methylsulfanyl)pent-1-en-3-one + O2 = 4-methylsulfanyl-2-oxobutanoate + formate + 2 H(+) [RHEA:24504]
  1,2-dihydroxy-5-(methylsulfanyl)pent-1-en-3-one + O2 = 3-(methylsulfanyl)propanoate + CO + formate + 2 H(+) [RHEA:14161]

Pathway: L-methionine biosynthesis via salvage pathway (amino-acid biosynthesis) in Luteimonas cucumeris.
